Organism: Petunia axillaris
Source: MapMan bin assignment (PLAZA 5.0)

Genes assigned to this bin (2):
- Peaxi162Scf00003g01334
- Peaxi162Scf00016g00106

MapMan bin: Photosynthesis > photophosphorylation > cytochrome b6/f complex > assembly > CCS cytochrome f/c6 maturation system (system II) > assembly factor (Ccs1/CcsB)
Identifier: 1.1.2.9.2.2
Parent bin: Photosynthesis > photophosphorylation > cytochrome b6/f complex > assembly > CCS cytochrome f/c6 maturation system (system II)
